Organism: Malus domestica
Source: MapMan bin assignment (PLAZA 5.0)

Genes assigned to this bin (19):
MD02G1145300, MD03G1243700, MD03G1277100, MD05G1025500, MD08G1029900, MD08G1030000, MD08G1224600, MD09G1228600, MD10G1025600, MD11G1264100, MD11G1264200, MD11G1298700, MD13G1174100, MD14G1114200, MD15G1025400, MD15G1259500, MD15G1417700, MD16G1175400, MD17G1227000

MapMan bin: RNA biosynthesis > transcriptional regulation > transcription factor (TUB)
Identifier: 15.5.21
Parent bin: RNA biosynthesis > transcriptional regulation
